Organism: Hoeflea phototrophica DFL-43. Proteins placed by automatic annotation (unreviewed entries).

Sub-pathway: 2-oxobutanoate from L-threonine
Step 1 of 1: threonine ammonia-lyase (EC 4.3.1.19). Genes: ilvA (HPDFL43_09057, A9D5V6)
  L-threonine = 2-oxobutanoate + NH4(+) [RHEA:22108]

Sub-pathway: 2-oxobutanoate from pyruvate
Step 1 of 3: (R)-citramalate synthase (EC 2.3.3.21). Genes: HPDFL43_11726 (A9DB92)
  pyruvate + acetyl-CoA + H2O = (3R)-citramalate + CoA + H(+) [RHEA:19045]

Sub-pathway: L-isoleucine from 2-oxobutanoate
Step 1 of 4: acetolactate synthase (EC 2.2.1.6). Genes: HPDFL43_04550 (A9D3L6), HPDFL43_04555 (A9D3L7)
  2 pyruvate + H(+) = (2S)-2-acetolactate + CO2 [RHEA:25249]
Step 2 of 4: ketol-acid reductoisomerase (NADP(+)) (EC 1.1.1.86); ketol-acid reductoisomerase [NAD(P)(+)] (EC 1.1.1.383). Genes: ilvC (HPDFL43_04700, A9D3R0)
  (2R)-2,3-dihydroxy-3-methylbutanoate + NADP(+) = (2S)-2-acetolactate + NADPH + H(+) [RHEA:22068]
  (2R,3R)-2,3-dihydroxy-3-methylpentanoate + NADP(+) = (S)-2-ethyl-2-hydroxy-3-oxobutanoate + NADPH + H(+) [RHEA:13493]
Step 3 of 4: dihydroxy-acid dehydratase (EC 4.2.1.9). Genes: ilvD (HPDFL43_20162, A9CWN5), ilvD (HPDFL43_08922, A9D5Q9)
  (2R)-2,3-dihydroxy-3-methylbutanoate = 3-methyl-2-oxobutanoate + H2O [RHEA:24809]
  (2R,3R)-2,3-dihydroxy-3-methylpentanoate = (S)-3-methyl-2-oxopentanoate + H2O [RHEA:27694]
Step 4 of 4: branched-chain-amino-acid transaminase (EC 2.6.1.42). Genes: ilvE (HPDFL43_13742, A9DH42)
  L-valine + 2-oxoglutarate = 3-methyl-2-oxobutanoate + L-glutamate [RHEA:24813]
  L-leucine + 2-oxoglutarate = 4-methyl-2-oxopentanoate + L-glutamate [RHEA:18321]
  L-isoleucine + 2-oxoglutarate = (S)-3-methyl-2-oxopentanoate + L-glutamate [RHEA:24801]

Pathway: L-isoleucine biosynthesis (amino-acid biosynthesis) in Hoeflea phototrophica DFL-43.
